EMBL GEMs bacterium A37T11: Pyruvate metabolism
Organism: bacterium A37T11
7 reactions and 6 genes.
The model file names no subsystems; reactions are grouped by the subsystem or pathway that their identifiers have in BiGG, VMH, KEGG or MetaCyc, so a group may be only a fragment of its pathway.

- Acetate + ATP <-> Acetyl phosphate + ADP in the cytosol. Acetate kinase (EC 2.7.2.15), no gene assigned.
- Acetate + ATP + CoA -> Acetyl-CoA + AMP + Diphosphate in the cytosol. Acetyl-CoA synthetase (EC 6.2.1.1), encoded by WP_092391360.1.
- FAD + L-Malate -> FADH2 + Oxaloacetate in the cytosol. (S)-Malate:(acceptor) oxidoreductase (EC 1.1.5.4), encoded by WP_092390689.1.
- Reduced glutathione + D-Lactaldehyde + NAD+ <-> H+ + (R)-S-Lactoylglutathione + NADH in the cytosol. D-Lactaldehyde NAD+ oxidoreductase (glutathione-formylating), no gene assigned.
- CoA + H+ + Pyruvate + Flavodoxin (oxidized) - obsolete -> Acetyl-CoA + CO2 + Flavodoxin (reduced) - obsolete in the cytosol. Pyruvate flavodoxin oxidoreductase (EC 1.2.7.-, 1.2.7.1), encoded by WP_092393415.1 and WP_092394504.1.
- Acetaldehyde + H+ + NADH -> Ethanol + NAD+ in the cytosol. Alcohol dehydrogenase  reverse rxn  acetaldehyde   ethanol (EC 1.1.1.71), encoded by WP_092390154.1 or WP_092391427.1.
- Ethanol + NAD+ <-> Acetaldehyde + H+ + NADH in the cytosol. Alcohol dehydrogenase (ethanol) (EC 1.1.1.71), encoded by WP_092390154.1 or WP_092391427.1.

Genes: WP_092391360.1, WP_092390154.1, WP_092391427.1, WP_092390689.1, WP_092393415.1, WP_092394504.1